# RNA processing > RNA modification > adenosine deamination > TAD2-TAD3 tRNA adenosine deaminase complex

Organism: Trochodendron aralioides
Source: MapMan bin assignment (PLAZA 5.0)

RNA processing > RNA modification > adenosine deamination > TAD2-TAD3 tRNA adenosine deaminase complex > component TAD2 (1):
TAR626G0116

RNA processing > RNA modification > adenosine deamination > TAD2-TAD3 tRNA adenosine deaminase complex > component TAD3 (2):
TAR628G0232, TAR633G2728

Identifier: 16.5.1.2
Parent bin: RNA processing > RNA modification > adenosine deamination
Child terms with annotated genes: RNA processing > RNA modification > adenosine deamination > TAD2-TAD3 tRNA adenosine deaminase complex > component TAD2 (1); RNA processing > RNA modification > adenosine deamination > TAD2-TAD3 tRNA adenosine deaminase complex > component TAD3 (2)
